Vesicle trafficking > post-Golgi trafficking > clathrin coated vesicle (CCV) machinery > AP-4 vacuole cargo adaptor complex > large subunit epsilon (AP4E)
Triticum dicoccoides, MapMan bin assignment (PLAZA 5.0)

Identifier: 22.3.1.5.1
Parent bin: Vesicle trafficking > post-Golgi trafficking > clathrin coated vesicle (CCV) machinery > AP-4 vacuole cargo adaptor complex

Genes assigned to this bin (2):
- LOC119270055 (AP-4 complex subunit epsilon-like)
- LOC119278106 (AP-4 complex subunit epsilon-like)
